Organism: Chryseobacterium cheonjiense. Proteins placed by automatic annotation (unreviewed entries).

Sub-pathway: L-valine from pyruvate
Step 4 of 4: branched-chain-amino-acid transaminase (EC 2.6.1.42). Genes: HHL20_06770 (A0A7Y0FIB8)
  L-valine + 2-oxoglutarate = 3-methyl-2-oxobutanoate + L-glutamate [RHEA:24813]
  L-leucine + 2-oxoglutarate = 4-methyl-2-oxopentanoate + L-glutamate [RHEA:18321]
  L-isoleucine + 2-oxoglutarate = (S)-3-methyl-2-oxopentanoate + L-glutamate [RHEA:24801]

Pathway: L-valine biosynthesis (amino-acid biosynthesis) in Chryseobacterium cheonjiense.
